# Ric8a
Organism: Mus musculus (translated from human by orthology)
Evidence: text mining, prediction, high-throughput screens or automatic expansion of pathway diagrams; not curated as such by hand
Identifier: Q3TIR3
Protein name: Chaperone Ric-8A

Text-mined or predicted regulation:
- Transcription factors without a cited paper, each regulates transcription of Ric8a: E2f4 [ARACNe-GTEx, PAZAR, DoRothEA confidence D]; Egr1, Ets1, Tfap2c [PAZAR, DoRothEA confidence D]; Kmt2b, Pax6, Smad5, Zbtb11, Znf639 [ReMap, DoRothEA confidence D]